Pyrimidine salvage in Legionella micdadei ATCC 33218

Genome GCF_000953635.1 (Gammaproteobacteria); 7 of 11 orthologous groups present.

- Cdd, Cytidine deaminase (COG0295; EC 3.5.4.5): LMI_RS08340 (WP_045099388.1, 131 aa)
  (1) cytidine + H2O + H(+) = uridine + NH4(+). (2) 2'-deoxycytidine + H2O + H(+) = 2'-deoxyuridine + NH4(+)
- SsnA, Cytosine deaminase (COG0402; EC 3.5.4.1): LMI_RS02180 (WP_045098339.1, 461 aa)
  cytosine + H2O + H(+) = uracil + NH4(+)
- Upp, Uracil phosphoribosyltransferase (COG0035; EC 2.4.2.9): LMI_RS12550 (WP_045100100.1, 214 aa)
  UMP + diphosphate = 5-phospho-alpha-D-ribose 1-diphosphate + uracil
- Udk, Uridine kinase (COG0572; EC 2.7.1.48): LMI_RS02685 (WP_045098425.1, 239 aa), LMI_RS12175 (WP_045100755.1, 211 aa)
  (1) uridine + ATP = UMP + ADP + H(+). (2) cytidine + ATP = CMP + ADP + H(+)
- DeoA, Thymidine phosphorylase (COG0213; EC 2.4.2.4): LMI_RS06615 (WP_045099084.1, 503 aa)
  thymidine + phosphate = 2-deoxy-alpha-D-ribose 1-phosphate + thymine
- NrdB, Ribonucleotide reductase beta subunit (COG0208; EC 1.17.4.1): LMI_RS05165 (WP_045098841.1, 369 aa)
  a 2'-deoxyribonucleoside 5'-diphosphate + [thioredoxin]-disulfide + H2O = a ribonucleoside 5'-diphosphate + [thioredoxin]-dithiol
- NrdA, Ribonucleotide reductase alpha subunit (COG0209; EC 1.17.4.1): LMI_RS05170 (WP_045098842.1, 939 aa)
  a 2'-deoxyribonucleoside 5'-diphosphate + [thioredoxin]-disulfide + H2O = a ribonucleoside 5'-diphosphate + [thioredoxin]-dithiol
Not found in this genome: PyrR (COG2065), Tdk (COG1435), Udp (COG2820), URH1 (COG1957)
